Glycolysis in Mucilaginibacter achroorhodeus

Class: Carbohydrate degradation. Proteins placed by automatic annotation (unreviewed entries).

Sub-pathway: D-glyceraldehyde 3-phosphate and glycerone phosphate from D-glucose
Step 2 of 4: glucose-6-phosphate isomerase (EC 5.3.1.9). Genes: pgi (FPZ42_14115, A0A563U034)
  alpha-D-glucose 6-phosphate = beta-D-fructose 6-phosphate [RHEA:11816]
Step 3 of 4: 6-phosphofructokinase (EC 2.7.1.11). Genes: pfkA (FPZ42_09180, A0A563U7B5), pfkA (FPZ42_05405, A0A563UBC3)
  beta-D-fructose 6-phosphate + ATP = beta-D-fructose 1,6-bisphosphate + ADP + H(+) [RHEA:16109]
Step 4 of 4: fructose-bisphosphate aldolase (EC 4.1.2.13). Genes: FPZ42_09560 (A0A563U7I5), fbaA (FPZ42_00310, A0A563U8L5)
  beta-D-fructose 1,6-bisphosphate = D-glyceraldehyde 3-phosphate + dihydroxyacetone phosphate [RHEA:14729]

Sub-pathway: D-glyceraldehyde 3-phosphate from glycerone phosphate
Step 1 of 1: triose-phosphate isomerase (EC 5.3.1.1). Genes: tpiA (FPZ42_08575, A0A563U6U7)
  D-glyceraldehyde 3-phosphate = dihydroxyacetone phosphate [RHEA:18585]

Sub-pathway: pyruvate from D-glyceraldehyde 3-phosphate
Step 2 of 5: phosphoglycerate kinase (EC 2.7.2.3). Genes: pgk (FPZ42_01600, A0A563U9D2)
  (2R)-3-phosphoglycerate + ATP = (2R)-3-phospho-glyceroyl phosphate + ADP [RHEA:14801]
Step 3 of 5: phosphoglycerate mutase (2,3-diphosphoglycerate-dependent) (EC 5.4.2.11); phosphoglycerate mutase (2,3-diphosphoglycerate-independent) (EC 5.4.2.12). Genes: gpmI (FPZ42_18755, A0A563TYZ0), gpmA (FPZ42_11010, A0A563U4M7)
  (2R)-2-phosphoglycerate = (2R)-3-phosphoglycerate [RHEA:15901]
Step 4 of 5: phosphopyruvate hydratase (EC 4.2.1.11). Genes: eno (FPZ42_15710, A0A563TYV9)
  (2R)-2-phosphoglycerate = phosphoenolpyruvate + H2O [RHEA:10164]
Step 5 of 5: pyruvate kinase (EC 2.7.1.40). Genes: pyk (FPZ42_03585, A0A563UAE2)
  pyruvate + ATP = phosphoenolpyruvate + ADP + H(+) [RHEA:18157]
